Organism: Streptomyces mangrovi. Proteins placed by automatic annotation (unreviewed entries).

Sub-pathway: L-glutamate from L-proline
Step 1 of 2: proline dehydrogenase (EC 1.5.5.2). Genes: SAMN05192584_10212 (A0A1I3UZP2)
  L-proline + a quinone = (S)-1-pyrroline-5-carboxylate + a quinol + H(+) [RHEA:23784]
Step 2 of 2: L-glutamate gamma-semialdehyde dehydrogenase (EC 1.2.1.88). Genes: SAMN05192584_10211 (A0A1I3UWF9)
  L-glutamate 5-semialdehyde + NAD(+) + H2O = L-glutamate + NADH + 2 H(+) [RHEA:30235]

Pathway: L-proline degradation into L-glutamate (amino-acid degradation) in Streptomyces mangrovi.
